L-alanine degradation via dehydrogenase pathway in Arthrobacter bussei

Class: Amino-acid degradation. Proteins placed by automatic annotation (unreviewed entries).

Sub-pathway: NH(3) and pyruvate from L-alanine
Step 1 of 1: alanine dehydrogenase (EC 1.4.1.1). Genes: ald (FNH21_06745, A0A7X1TNA9)
  L-alanine + NAD(+) + H2O = pyruvate + NH4(+) + NADH + H(+) [RHEA:18405]
